# Oxidative phosphorylation - Takifugu flavidus (sansaifugu)
KEGG pathway tfs00190
Organism: Takifugu flavidus (sansaifugu) (Eukaryotes > Animals > Fishes > other Teleostei)
Derived from the reference map by orthology, which does not show that the pathway is active here.
Class: Metabolism > Energy metabolism

Reactions:
- Succinate + Quinone => Fumarate + Hydroquinone. Quinone + Succinate <=> Hydroquinone + Fumarate (R02164, EC 1.3.5.1). Catalysed by succinate dehydrogenase (ubiquinone) flavoprotein subunit: sdha (130531994); succinate dehydrogenase (ubiquinone) iron-sulfur subunit: 130529571, sdhb (130524487); succinate dehydrogenase (ubiquinone) cytochrome b560 subunit: sdhc (130539018); succinate dehydrogenase (ubiquinone) membrane anchor subunit: 130535170, 130535171, sdhdb (130535174).
- Ubiquinone + NADH + H+ => Ubiquinol + NAD+. Ubiquinone + NADH + H+ + 4 H+ <=> Ubiquinol + NAD+ + 4 H+ (R11945, EC 7.1.1.2). Catalysed by NADH-ubiquinone oxidoreductase chain 1: ND1 (19524531); NADH-ubiquinone oxidoreductase chain 2: ND2 (19524532); NADH-ubiquinone oxidoreductase chain 3: ND3 (19524538); NADH-ubiquinone oxidoreductase chain 4: ND4 (19524540); NADH-ubiquinone oxidoreductase chain 4L: ND4L (19524539); NADH-ubiquinone oxidoreductase chain 5: ND5 (19524541); NADH-ubiquinone oxidoreductase chain 6: ND6 (19524542); NADH dehydrogenase (ubiquinone) Fe-S protein 1: 130523476, 130525637; NADH dehydrogenase (ubiquinone) Fe-S protein 2: ndufs2 (130522870); NADH dehydrogenase (ubiquinone) Fe-S protein 3: ndufs3 (130518931); NADH dehydrogenase (ubiquinone) Fe-S protein 7: ndufs7 (130528242); NADH dehydrogenase (ubiquinone) Fe-S protein 8: ndufs8b (130531143), ndufs8a (130526793); NADH dehydrogenase (ubiquinone) flavoprotein 1: ndufv1 (130518584), 130532970; NADH dehydrogenase (ubiquinone) flavoprotein 2: ndufv2 (130538390).
- Ubiquinone + Succinate <=> Ubiquinol + Fumarate (R13223, EC 1.3.5.1). Catalysed by succinate dehydrogenase (ubiquinone) flavoprotein subunit: sdha; succinate dehydrogenase (ubiquinone) iron-sulfur subunit: 130529571, sdhb.

Other genes on the map:
- ndufs4 (130526226): NADH dehydrogenase [ubiquinone] iron-sulfur protein 4, mitochondrial [K03937]
- ndufs5 (130527792): NADH dehydrogenase [ubiquinone] iron-sulfur protein 5 isoform X1 [K03938]
- ndufs6 (130518227): NADH dehydrogenase [ubiquinone] iron-sulfur protein 6, mitochondrial [K03939]
- ndufv3 (130531313): uncharacterized protein ndufv3 [K03944]
- ndufa1 (130531426): NADH dehydrogenase [ubiquinone] 1 alpha subcomplex subunit 1 [K03945]
- ndufa2 (130537164): NADH dehydrogenase [ubiquinone] 1 alpha subcomplex subunit 2 [K03946]
- ndufa3 (130533060): NADH dehydrogenase [ubiquinone] 1 alpha subcomplex subunit 3 [K03947]
- coxfa4a (130514771): cytochrome c oxidase subunit NDUFA4L [K03948]
- coxfa4b (130529088): cytochrome c oxidase subunit NDUFA4 [K03948]
- ndufa4l2a (130530176): NADH dehydrogenase [ubiquinone] 1 alpha subcomplex subunit 4-like 2 [K03948]
- 130524631: cytochrome c oxidase subunit NDUFA4 [K03948]
- ndufa5 (130519392): NADH dehydrogenase [ubiquinone] 1 alpha subcomplex subunit 5 [K03949]
- ndufa6 (130514507): NADH dehydrogenase [ubiquinone] 1 alpha subcomplex subunit 6 [K03950]
- ndufa7 (130528335): NADH dehydrogenase [ubiquinone] 1 alpha subcomplex subunit 7 [K03951]
- ndufa8 (130517660): NADH dehydrogenase [ubiquinone] 1 alpha subcomplex subunit 8 [K03952]
- ndufa9a (130536642): NADH dehydrogenase [ubiquinone] 1 alpha subcomplex subunit 9, mitochondrial [K03953]
- ndufa10 (130526648): NADH dehydrogenase [ubiquinone] 1 alpha subcomplex subunit 10, mitochondrial isoform X1 [K03954]
- 130514434: acyl carrier protein, mitochondrial-like [K03955]
- ndufa11 (130528432): NADH dehydrogenase [ubiquinone] 1 alpha subcomplex subunit 11 [K03956]
- ndufa12 (130519175): NADH dehydrogenase [ubiquinone] 1 alpha subcomplex subunit 12 [K11352]
- ndufa13 (130538478): NADH dehydrogenase [ubiquinone] 1 alpha subcomplex subunit 13 [K11353]
- 130516183: NADH dehydrogenase [ubiquinone] 1 beta subcomplex subunit 1-like [K03957]
- ndufb2 (130519180): NADH dehydrogenase [ubiquinone] 1 beta subcomplex subunit 2, mitochondrial isoform X1 [K03958]
- ndufb3 (130538726): NADH dehydrogenase [ubiquinone] 1 beta subcomplex subunit 3 [K03959]
- ndufb4 (130513984): NADH dehydrogenase [ubiquinone] 1 beta subcomplex subunit 4 [K03960]
- ndufb5 (130528208): NADH dehydrogenase [ubiquinone] 1 beta subcomplex subunit 5, mitochondrial [K03961]
- ndufb6 (130527658): NADH dehydrogenase [ubiquinone] 1 beta subcomplex subunit 6 [K03962]
- ndufb7 (130527621): NADH dehydrogenase [ubiquinone] 1 beta subcomplex subunit 7 [K03963]
- ndufb8 (130522034): NADH dehydrogenase [ubiquinone] 1 beta subcomplex subunit 8, mitochondrial [K03964]
- ndufb9 (130528054): NADH dehydrogenase [ubiquinone] 1 beta subcomplex subunit 9 [K03965]
- ndufb10 (130514925): NADH dehydrogenase [ubiquinone] 1 beta subcomplex subunit 10 [K03966]
- ndufc1 (130531806): NADH dehydrogenase [ubiquinone] 1 subunit C1, mitochondrial [K03967]
- ndufc2 (130535256): NADH dehydrogenase [ubiquinone] 1 subunit C2 [K03968]
- uqcrfs1 (130515022): cytochrome b-c1 complex subunit Rieske, mitochondrial [K00411; EC 7.1.1.8]
- 130536203: cytochrome b-c1 complex subunit Rieske, mitochondrial-like isoform X1 [K00411; EC 7.1.1.8]
- CYTB (19524543): cytochrome b [K00412]
- cyc1 (130524547): cytochrome c1, heme protein, mitochondrial [K00413]
- uqcrc1 (130523818): cytochrome b-c1 complex subunit 1, mitochondrial [K00414]
- uqcrc2b (130528002): cytochrome b-c1 complex subunit 2, mitochondrial [K00415]
- 130514902: cytochrome b-c1 complex subunit 2, mitochondrial [K00415]
- uqcrh (130528670): cytochrome b-c1 complex subunit 6, mitochondrial isoform X1 [K00416]
- 130538800: cytochrome b-c1 complex subunit 6, mitochondrial-like [K00416]
- uqcrb (130518297): cytochrome b-c1 complex subunit 7 [K00417]
- uqcrq (130530940): cytochrome b-c1 complex subunit 8 [K00418]
- uqcr10 (130516951): cytochrome b-c1 complex subunit 9 [K00419]
- cox10 (130539663): protoheme IX farnesyltransferase, mitochondrial [K02257; EC 2.5.1.141]
- COX3 (19524537): cytochrome c oxidase subunit III [K02262]
- COX1 (19524533): cytochrome c oxidase subunit I [K02256; EC 7.1.1.9]
- COX2 (19524534): cytochrome c oxidase subunit II [K02261]
- cox4i1 (130517113): cytochrome c oxidase subunit 4 isoform 1, mitochondrial [K02263]
- 130521522: cytochrome c oxidase subunit 5A, mitochondrial-like isoform X1 [K02264]
- 130535811: cytochrome c oxidase subunit 5A, mitochondrial [K02264]
- 130533426: cytochrome c oxidase subunit 5B, mitochondrial [K02265]
- 130517398: cytochrome c oxidase subunit 5B, mitochondrial [K02265]
- 130515310: cytochrome c oxidase subunit 6A, mitochondrial [K02266]
- 130526331: cytochrome c oxidase subunit 6A, mitochondrial [K02266]
- 130521261: cytochrome c oxidase subunit 6B1 [K02267]
- 130518117: cytochrome c oxidase subunit 6B1-like [K02267]
- 130532538: cytochrome c oxidase subunit 6B1 [K02267]
- 130523788: cytochrome c oxidase subunit 6C-1 [K02268]
- cox7a2l (130533208): cytochrome c oxidase subunit 7A-related protein, mitochondrial [K02270]
- cox7a1 (130535478): cytochrome c oxidase subunit 7A2, mitochondrial [K02270]
- 130515986: cytochrome c oxidase subunit 7A2, mitochondrial [K02270]
- 130537018: cytochrome c oxidase subunit 7B, mitochondrial [K02271]
- 130536469: cytochrome c oxidase subunit 8B, mitochondrial [K02273]
- cox11 (130518469): cytochrome c oxidase assembly protein COX11, mitochondrial isoform X1 [K02258]
- cox15 (130533701): cytochrome c oxidase assembly protein COX15 homolog [K02259; EC 1.17.99.9]
- 130537847: cytochrome c oxidase copper chaperone [K02260]
- 130519577: cytochrome c-b [K08738]
- 130534185: cytochrome c [K08738]
- 130518209: cytochrome c-a [K08738]
- atp5f1a (130517104): ATP synthase subunit alpha, mitochondrial [K02132]
- 130526557: ATP synthase subunit alpha, mitochondrial-like [K02132]
- 130522559: ATP synthase subunit beta, mitochondrial-like [K02133; EC 7.1.2.2]
- 130523436: ATP synthase subunit beta, mitochondrial [K02133; EC 7.1.2.2]
- atp5f1c (130519510): ATP synthase subunit gamma, mitochondrial isoform X1 [K02136]
- atp5f1d (130528539): ATP synthase subunit delta, mitochondrial [K02134]
- atp5f1e (130530578): ATP synthase subunit epsilon, mitochondrial [K02135]
- atp5po (130531634): ATP synthase subunit O, mitochondrial [K02137]
- ATP6 (19524536): ATP synthase F0 subunit 6 [K02126]
- atp5pb (130530449): ATP synthase F(0) complex subunit B1, mitochondrial [K02127]
- atp5mc1 (130514360): ATP synthase F(0) complex subunit C1, mitochondrial [K02128]
- 130521847: ATP synthase F(0) complex subunit C2, mitochondrial-like [K02128]
- atp5mc3a (130524559): ATP synthase membrane subunit c locus 3a [K02128]
- atp5pd (130519899): ATP synthase subunit d, mitochondrial [K02138]
- atp5mf (130514846): ATP synthase subunit f, mitochondrial [K02130]
- atp5mg (130539099): ATP synthase subunit g, mitochondrial [K02140]
- atp5pf (130522364): ATP synthase-coupling factor 6, mitochondrial isoform X1 [K02131]
- ATP8 (19524535): ATP synthase F0 subunit 8 [K02125]
- atp6v1ab (130514156): V-type proton ATPase catalytic subunit A [K02145; EC 7.1.2.2]
- 130537324: V-type proton ATPase catalytic subunit A-like [K02145; EC 7.1.2.2]
- atp6v1b2a (130534006): V-type proton ATPase subunit B, kidney isoform [K02147]
- 130516799: V-type proton ATPase subunit B, brain isoform-like isoform X1 [K02147]
- 130513016: V-type proton ATPase subunit C 1-B-like [K02148]
- 130517896: V-type proton ATPase subunit C 1-A [K02148]
- 130532810: V-type proton ATPase subunit C 1-A-like [K02148]
- atp6v1d (130516657): V-type proton ATPase subunit D [K02149]
- atp6v1e1b (130519165): V-type proton ATPase subunit E 1 [K02150]
- atp6v1e1a (130536525): V-type proton ATPase subunit E 1a isoform X1 [K02150]
- atp6v1f (130519237): V-type proton ATPase subunit F [K02151]
- atp6v1g1 (130517581): V-type proton ATPase subunit G 1 [K02152]
- atp6v1h (130538853): V-type proton ATPase subunit H isoform X1 [K02144]
- atp6v0a1a (130514619): V-type proton ATPase 116 kDa subunit a isoform X1 [K02154]
- atp6v0a2b (130525587): V-type proton ATPase 116 kDa subunit a [K02154]
- tcirg1b (130531763): T cell immune regulator 1, ATPase H+ transporting V0 subunit a3b [K02154]
- atp6v0a2a (130517558): V-type proton ATPase 116 kDa subunit a 2 isoform X1 [K02154]
- atp6v0a1b (130538512): V-type proton ATPase 116 kDa subunit a isoform X1 [K02154]
- atp6v0cb (130521762): ATPase H+ transporting V0 subunit cb [K02155]
- atp6v0ca (130515155): ATPase H+ transporting V0 subunit ca [K02155]
- atp6v0b (130539022): V-type proton ATPase 21 kDa proteolipid subunit [K03661]
- atp6v0d1 (130518805): V-type proton ATPase subunit d 1 [K02146]
- atp6v0e2 (130527547): ATPase H+ transporting V0 subunit e2 [K02153]
- atp6v0e1 (130530949): V-type proton ATPase subunit e 1 [K02153]
- 130529641: V-type proton ATPase subunit S1-like [K03662]
- atp6ap1a (130530733): ATPase H+ transporting accessory protein 1a [K03662]
- ppa2 (130527068): inorganic pyrophosphatase 2, mitochondrial isoform X1 [K01507; EC 3.6.1.1]
- ppa1b (130533585): inorganic pyrophosphatase [K01507; EC 3.6.1.1]
- ppa1a (130521996): inorganic pyrophosphatase 2, mitochondrial [K01507; EC 3.6.1.1]
- lhpp (130528185): phospholysine phosphohistidine inorganic pyrophosphate phosphatase [K11725; EC 3.6.1.1, 3.1.3.-]

Compounds on the reference map, across all species:
H2O; ATP; NAD+; NADH; Oxygen; ADP; Orthophosphate; Diphosphate; Succinate; H+; Fumarate; Triphosphate

Modules complete in this genome:
- NADH:ubiquinone oxidoreductase, mitochondria (M00142)
- NADH dehydrogenase (ubiquinone) Fe-S protein/flavoprotein complex, mitochondria (M00143)
- NADH dehydrogenase (ubiquinone) 1 alpha subcomplex (M00146)
- Succinate dehydrogenase (ubiquinone) (M00148)
- Cytochrome bc1 complex respiratory unit (M00151)
- V-type ATPase, eukaryotes (M00160)
